Glutamate metabolism in Paeniclostridium sordellii R29426
Subsystem of AGORA2 Paeniclostridium sordellii R29426, a genome-scale metabolic model of Paeniclostridium sordellii R29426, version 2.01. It holds 8 reactions and 14 genes.
Reactions are grouped by the subsystem they have in other AGORA2 strains.

1. glutamate racemase, EC 5.1.1.3
   D-Glutamate <=> L-glutamate  (cytoplasm)
   Genes: Paeniclostridium_sordellii_R29426__.RAST.CDS.3577

2. L-Alanine Transaminase, EC 2.6.1.2
   2-Oxoglutarate + L-alanine <=> L-glutamate + Pyruvate  (cytoplasm)

3. Glutamine Synthetase, EC 6.3.1.2
   ATP + L-glutamate + Ammonium => ADP + L-glutamine + H+ + phosphate  (cytoplasm)
   Genes: Paeniclostridium_sordellii_R29426__.RAST.CDS.2329

4. glutaminase, EC 1.4.1.13, 1.4.7.1, 3.5.1.2, 3.5.1.38, 4.3.3.6, 6.3.4.2, 6.3.5.2, 6.3.5.4, 6.3.5.5
   L-glutamine + H2O => L-glutamate + Ammonium  (cytoplasm)
   Genes: Paeniclostridium_sordellii_R29426__.RAST.CDS.314 or Paeniclostridium_sordellii_R29426__.RAST.CDS.3105

5. Glutamate Decarboxylase, EC 4.1.1.15
   L-glutamate + H+ => 4-Aminobutanoate + CO2  (cytoplasm)
   Genes: Paeniclostridium_sordellii_R29426__.RAST.CDS.2785 or Paeniclostridium_sordellii_R29426__.RAST.CDS.2780 or Paeniclostridium_sordellii_R29426__.RAST.CDS.2783 or Paeniclostridium_sordellii_R29426__.RAST.CDS.2812 or Paeniclostridium_sordellii_R29426__.RAST.CDS.2041 or Paeniclostridium_sordellii_R29426__.RAST.CDS.2791 or Paeniclostridium_sordellii_R29426__.RAST.CDS.2782

6. glutamate dehydrogenase (NAD), EC 1.4.1.4
   L-glutamate + H2O + NAD+ => 2-Oxoglutarate + H+ + NADH + Ammonium  (cytoplasm)
   Genes: Paeniclostridium_sordellii_R29426__.RAST.CDS.3379

7. L-Glutamate:NADP+ oxidoreductase (transaminating), EC 1.4.1.13
   2 L-glutamate + NADP+ <=> 2-Oxoglutarate + L-glutamine + H+ + NADPH  (cytoplasm)
   Genes: Paeniclostridium_sordellii_R29426__.RAST.CDS.3553 and Paeniclostridium_sordellii_R29426__.RAST.CDS.2341

8. 1-pyrroline-5-carboxylate dehydrogenase, EC 1.5.1.12
   1-Pyrroline-5-carboxylate + 2 H2O + NAD+ => L-glutamate + H+ + NADH  (cytoplasm)

Genes: Paeniclostridium_sordellii_R29426__.RAST.CDS.2329, Paeniclostridium_sordellii_R29426__.RAST.CDS.2785, Paeniclostridium_sordellii_R29426__.RAST.CDS.2780, Paeniclostridium_sordellii_R29426__.RAST.CDS.2783, Paeniclostridium_sordellii_R29426__.RAST.CDS.2812, Paeniclostridium_sordellii_R29426__.RAST.CDS.2041, Paeniclostridium_sordellii_R29426__.RAST.CDS.2791, Paeniclostridium_sordellii_R29426__.RAST.CDS.2782, Paeniclostridium_sordellii_R29426__.RAST.CDS.3379, Paeniclostridium_sordellii_R29426__.RAST.CDS.314, Paeniclostridium_sordellii_R29426__.RAST.CDS.3105, Paeniclostridium_sordellii_R29426__.RAST.CDS.3553, Paeniclostridium_sordellii_R29426__.RAST.CDS.2341, Paeniclostridium_sordellii_R29426__.RAST.CDS.3577